RNA biosynthesis > RNA polymerase II-dependent transcription > transcription co-activation
Zoysia japonica ssp. nagirizaki, MapMan bin assignment (PLAZA 5.0)

Identifier: 15.3.4
Parent bin: RNA biosynthesis > RNA polymerase II-dependent transcription
Child terms with annotated genes: RNA biosynthesis > RNA polymerase II-dependent transcription > transcription co-activation > TAF module shared with SAGA/TFIId complexes (8); RNA biosynthesis > RNA polymerase II-dependent transcription > transcription co-activation > TFIId complex (18); RNA biosynthesis > RNA polymerase II-dependent transcription > transcription co-activation > SAGA complex (19); RNA biosynthesis > RNA polymerase II-dependent transcription > transcription co-activation > MEDIATOR complex (42)

RNA biosynthesis > RNA polymerase II-dependent transcription > transcription co-activation > TAF module shared with SAGA/TFIId complexes (8):
- Zjn_sc00010.1.g01500.1.sm.mk
- Zjn_sc00008.1.g04030.1.sm.mkhc
- Zjn_sc00018.1.g04980.1.sm.mkhc
- Zjn_sc00103.1.g00270.1.am.mkhc
- Zjn_sc00009.1.g05880.1.sm.mkhc
- Zjn_sc00040.1.g05100.1.sm.mkhc
- Zjn_sc00044.1.g01570.1.am.mk
- Zjn_sc00017.1.g03340.1.sm.mkhc

RNA biosynthesis > RNA polymerase II-dependent transcription > transcription co-activation > TFIId complex (18):
Zjn_sc02847.1.g00010.1.sm.mk, Zjn_sc00128.1.g01120.1.es.mkhc, Zjn_sc00029.1.g00340.1.sm.mkhc, Zjn_sc00007.1.g07910.1.am.mk, Zjn_sc00038.1.g02770.1.sm.mk, Zjn_sc00022.1.g04340.1.am.mk, Zjn_sc00107.1.g01230.1.sm.mkhc, Zjn_sc00055.1.g01430.1.sm.mkhc, Zjn_sc00018.1.g06920.1.sm.mkhc, Zjn_sc00139.1.g00290.1.am.mkhc, Zjn_sc00067.1.g02560.1.sm.mkhc, Zjn_sc00069.1.g00540.1.sm.mkhc, Zjn_sc00047.1.g03660.1.am.mk, Zjn_sc00005.1.g01260.1.sm.mkhc, Zjn_sc00011.1.g00050.1.sm.mk, Zjn_sc00050.1.g03110.1.sm.mkhc, Zjn_sc00200.1.g00300.1.sm.mkhc, Zjn_sc00038.1.g00170.1.am.mk

RNA biosynthesis > RNA polymerase II-dependent transcription > transcription co-activation > SAGA complex (19):
- Zjn_sc00001.1.g02210.1.sm.mkhc
- Zjn_sc00004.1.g12330.1.sm.mk
- Zjn_sc00005.1.g01260.1.sm.mkhc
- Zjn_sc00006.1.g07500.1.sm.mk
- Zjn_sc00009.1.g02570.1.sm.mkhc
- Zjn_sc00010.1.g04210.1.am.mkhc
- Zjn_sc00010.1.g04240.1.sm.mkhc
- Zjn_sc00013.1.g05160.1.am.mk
- Zjn_sc00014.1.g05170.1.am.mk
- Zjn_sc00016.1.g00470.1.am.mk
- Zjn_sc00016.1.g06450.1.sm.mkhc
- Zjn_sc00023.1.g04650.1.cf.mkhc
- Zjn_sc00032.1.g00110.1.sm.mkhc
- Zjn_sc00033.1.g01030.1.sm.mkhc
- Zjn_sc00034.1.g03000.1.am.mkhc
- Zjn_sc00069.1.g00540.1.sm.mkhc
- Zjn_sc00115.1.g00250.1.sm.mkhc
- Zjn_sc00139.1.g00290.1.am.mkhc
- Zjn_sc00214.1.g00100.1.am.mk

RNA biosynthesis > RNA polymerase II-dependent transcription > transcription co-activation > MEDIATOR complex (42):
- Zjn_sc00001.1.g00730.1.sm.mkhc
- Zjn_sc00003.1.g15250.1.sm.mkhc
- Zjn_sc00004.1.g12540.1.am.mkhc
- Zjn_sc00005.1.g06740.1.sm.mkhc
- Zjn_sc00005.1.g08210.1.sm.mkhc
- Zjn_sc00005.1.g09520.1.am.mk
- Zjn_sc00006.1.g05240.1.sm.mk
- Zjn_sc00018.1.g04360.1.sm.mkhc
- Zjn_sc00019.1.g03100.1.sm.mkhc
- Zjn_sc00024.1.g01100.1.sm.mkhc
- Zjn_sc00030.1.g01170.1.sm.mkhc
- Zjn_sc00035.1.g00670.1.sm.mkhc
- Zjn_sc00043.1.g02230.1.sm.mkhc
- Zjn_sc00044.1.g03450.1.am.mkhc
- Zjn_sc00044.1.g04850.1.sm.mkhc
- Zjn_sc00045.1.g01650.1.am.mkhc
- Zjn_sc00045.1.g02080.1.sm.mk
- Zjn_sc00049.1.g00860.1.sm.mkhc
- Zjn_sc00049.1.g03070.1.sm.mkhc
- Zjn_sc00049.1.g03930.1.sm.mkhc
- Zjn_sc00050.1.g00490.1.cf.mkhc
- Zjn_sc00050.1.g01410.1.sm.mkhc
- Zjn_sc00050.1.g03170.1.sm.mkhc
- Zjn_sc00057.1.g00730.1.am.mk
- Zjn_sc00059.1.g00480.1.am.mk
- Zjn_sc00059.1.g01900.1.sm.mkhc
- Zjn_sc00063.1.g02750.1.sm.mkhc
- Zjn_sc00067.1.g03400.1.sm.mkhc
- Zjn_sc00071.1.g01450.1.am.mkhc
- Zjn_sc00071.1.g01460.1.am.mk
- Zjn_sc00071.1.g01700.1.am.mk
- Zjn_sc00075.1.g00530.1.sm.mkhc
- Zjn_sc00085.1.g01140.1.sm.mkhc
- Zjn_sc00086.1.g02020.1.sm.mkhc
- Zjn_sc00086.1.g02350.1.sm.mk
- Zjn_sc00090.1.g00780.1.sm.mkhc
- Zjn_sc00092.1.g01760.1.sm.mkhc
- Zjn_sc00099.1.g00750.1.sm.mkhc
- Zjn_sc00105.1.g01170.1.am.mkhc
- Zjn_sc00122.1.g00210.1.sm.mk
- Zjn_sc00122.1.g00900.1.am.mkhc
- Zjn_sc00135.1.g00450.1.am.mkhc
